# Melanogenesis - Anser cygnoides (swan goose)
KEGG pathway acyg04916
Organism: Anser cygnoides (swan goose) (Eukaryotes > Animals > Birds > Anseriformes)
The steps and any description are KEGG's general ones. This genome's genes are matched to them by orthology.
Class: Organismal Systems > Endocrine system

Interactions and regulation (reference wiring, genes placed by orthology):
  Key: -> activation, -| inhibition, => induced expression, =| repressed expression, --- binding, -+- dissociation, ..> indirect effect, -/- lost interaction, ... state change.
  POMC -> MC1R
  MC1R -> GNAS
  GNAS -> ADCY1 group (ADCY1, ADCY2, ADCY3, ADCY5, ADCY6, ADCY7, ADCY8, ADCY9)
  WNT2B group (WNT2B, WNT2, WNT3A, WNT3, WNT4, WNT5B, WNT5A, WNT6, WNT7B, WNT7A, WNT8B, WNT8A, WNT9A, WNT9B, WNT10A, WNT11, WNT16, WNT1, 106042950 [WNT11]) -> FZD2 group (FZD2, FZD3, FZD4, FZD5, FZD8, FZD6, FZD7, FZD1, FZD10, FZD9) (phosphorylation)
  FZD2 group -> GNAO1/125181580 [GNAQ]/136789577 [GNAQ] (phosphorylation)
  GNAO1/125181580 [GNAQ]/136789577 [GNAQ] -> DVL1/DVL3 (phosphorylation)
  DVL1/DVL3 -| GSK3B
  GSK3B -| CTNNB1 (phosphorylation)
  CTNNB1 -> TCF7 group (TCF7, TCF7L1, TCF7L2, LEF1)
  TCF7 group => MITF
  ASIP -| MC1R
  PRKACB -> the complex of CREBBP/EP300 + CREB1 group (CREB1, CREB3L2, CREB3, CREB3L1, CREB3L3) (phosphorylation)
  the complex of CREBBP/EP300 + CREB1 group => MITF
  KITLG -> KIT
  KIT -> HRAS/KRAS/NRAS
  HRAS/KRAS/NRAS -> RAF1
  RAF1 -> MAP2K1/MAP2K2 (phosphorylation)
  MAP2K1/MAP2K2 -> MAPK1 (phosphorylation)
  MAPK1 -> MITF (phosphorylation)
  MITF => TYR; TYRP1; DCT
  EDN1 -> EDNRB/106047519 [EDNRB]
  EDNRB/106047519 [EDNRB] -> GNAO1 group (GNAO1, GNAI1, GNAI2, GNAI3)
  GNAO1 group -> PLCB4/PLCB1/PLCB2
  PLCB4/PLCB1/PLCB2 is linked to CALM2 group (CALM2, CALM1, CALML4, CALM3, 106038708 [CALM]) via Calcium cation
  PLCB4/PLCB1/PLCB2 is linked to PRKCA group (PRKCA, PRKCB, 136788601 [PRKCG], 136789396 [PRKCG]) via Diacylglycerol
  CALM2 group -> CAMK2A group (CAMK2A, CAMK2G, CAMK2D, CAMK2B)
  PRKCA group ..> PRKACB
  PRKCB -> TYR (phosphorylation)

Genes:
  WNT2B (106041264): wingless-type MMTV integration site family, member 2 [K00182]
  WNT2 (106042052): wingless-type MMTV integration site family, member 2 [K00182]
  WNT3A (106036872): wingless-type MMTV integration site family, member 3 [K00312]
  WNT3 (106049236): wingless-type MMTV integration site family, member 3 [K00312]
  WNT4 (106047829): wingless-type MMTV integration site family, member 4 [K00408]
  WNT5B (106030939): wingless-type MMTV integration site family, member 5 [K00444]
  WNT5A (106040536): wingless-type MMTV integration site family, member 5 [K00444]
  WNT6 (106039313): wingless-type MMTV integration site family, member 6 [K00445]
  TYR (106034185): tyrosinase isoform X1 [K00505; EC 1.14.18.1]
  TYRP1 (106043821): tyrosinase-related protein 1 [K00506; EC 1.14.18.-]
  WNT7B (106038211): wingless-type MMTV integration site family, member 7 [K00572]
  WNT7A (106040033): wingless-type MMTV integration site family, member 7 [K00572]
  WNT8B (106029610): wingless-type MMTV integration site family, member 8 [K00714]
  WNT8A (106032798): wingless-type MMTV integration site family, member 8 [K00714]
  WNT9A (106036786): wingless-type MMTV integration site family, member 9 [K01064]
  WNT9B (106049231): wingless-type MMTV integration site family, member 9 [K01064]
  WNT10A (106039312): wingless-type MMTV integration site family, member 10 [K01357]
  WNT11 (106042380): wingless-type MMTV integration site family, member 11 [K01384]
  106042950: wingless-type MMTV integration site family, member 11 [K01384]
  WNT16 (106044517): wingless-type MMTV integration site family, member 16 [K01558]
  DCT (106045352): L-dopachrome tautomerase [K01827; EC 5.3.3.12]
  CTNNB1 (106038331): catenin beta 1 [K02105]
  CALM2 (106029779): calmodulin-2 [K02183]
  CALM1 (106036749): calmodulin-1 [K02183]
  106038708: calmodulin, striated muscle [K02183]
  CALML4 (106043683): calmodulin-like protein 4 [K02183]
  CALM3 (136787514): calmodulin-3 [K02183]
  FZD2 (106046911): frizzled 2 [K02235]
  FZD3 (106038185): frizzled 3 [K02329]
  DVL1 (106044602): segment polarity protein dishevelled [K02353]
  DVL3 (106049394): segment polarity protein dishevelled [K02353]
  FZD4 (106048049): frizzled-4 [K02354]
  FZD5 (106029854): frizzled 5/8 [K02375]
  FZD8 (106045288): frizzled 5/8 [K02375]
  FZD6 (106035300): frizzled 6 [K02376]
  FZD7 (106030103): frizzled 1/7 [K02432]
  FZD1 (106039642): frizzled 1/7 [K02432]
  TCF7 (106032766): transcription factor 7 [K02620]
  PRKCA (106034675): protein kinase C alpha type isoform X3 [K02677; EC 2.7.11.13]
  HRAS (106031749): GTPase HRas [K02833]
  FZD10 (106031199): frizzled-10 [K02842]
  FZD9 (106041103): frizzled-9 [K02842]
  GSK3B (106037022): glycogen synthase kinase-3 beta isoform X1 [K03083; EC 2.7.11.26]
  WNT1 (106047715): wingless-type MMTV integration site family, member 1 [K03209]
  EDNRB (106043935): endothelin receptor type B [K04198]
  106047519: endothelin receptor type B [K04198]
  MC1R (106046609): melanocortin 1 receptor [K04199]
  PRKACB (106034038): cAMP-dependent protein kinase catalytic subunit beta isoform X1 [K04345; EC 2.7.11.11]
  RAF1 (106040056): RAF proto-oncogene serine/threonine-protein kinase isoform X4 [K04366; EC 2.7.11.1]
  MAP2K1 (106043651): dual specificity mitogen-activated protein kinase kinase 1 isoform X2 [K04368; EC 2.7.12.2]
  MAP2K2 (106044951): dual specificity mitogen-activated protein kinase kinase 2 [K04369; EC 2.7.12.2]
  MAPK1 (106031260): mitogen-activated protein kinase 1 [K04371; EC 2.7.11.24]
  TCF7L1 (106048886): transcription factor 7-like 1 [K04490]
  TCF7L2 (106031894): transcription factor 7-like 2 [K04491]
  LEF1 (106038656): lymphoid enhancer-binding factor 1 [K04492]
  CREBBP (106033407): CREB-binding protein isoform X1 [K04498; EC 2.3.1.48]
  EP300 (106035803): histone acetyltransferase p300 [K04498; EC 2.3.1.48]
  CAMK2A (106032824): calcium/calmodulin-dependent protein kinase type II subunit alpha isoform X1 [K04515; EC 2.7.11.17]
  CAMK2G (106033089): calcium/calmodulin-dependent protein kinase type II subunit gamma isoform X6 [K04515; EC 2.7.11.17]
  CAMK2D (106038617): calcium/calmodulin-dependent protein kinase type II subunit delta isoform X5 [K04515; EC 2.7.11.17]
  CAMK2B (125181006): calcium/calmodulin-dependent protein kinase type II subunit beta isoform X1 [K04515; EC 2.7.11.17]
  GNAO1 (106043102): guanine nucleotide-binding protein G(o) subunit alpha [K04534]
  GNAI1 (106035549): guanine nucleotide-binding protein G(i) subunit alpha [K04630]
  GNAI2 (106042860): guanine nucleotide-binding protein G(i) subunit alpha [K04630]
  GNAI3 (106049766): guanine nucleotide-binding protein G(i) subunit alpha [K04630]
  GNAS (106042176): guanine nucleotide-binding protein G(s) subunit alpha [K04632]
  125181580: guanine nucleotide-binding protein G(q) subunit alpha-like isoform X1 [K04634]
  136789577: guanine nucleotide-binding protein G(q) subunit alpha-like isoform X1 [K04634]
  KIT (106030824): mast/stem cell growth factor receptor Kit [K05091; EC 2.7.10.1]
  POMC (106038100): pro-opiomelanocortin [K05228]
  KITLG (106036954): kit ligand isoform X1 [K05461]
  PLCB4 (106036606): 1-phosphatidylinositol 4,5-bisphosphate phosphodiesterase beta-4 isoform X1 [K05858; EC 3.1.4.11]
  PLCB1 (106036632): 1-phosphatidylinositol 4,5-bisphosphate phosphodiesterase beta-1 isoform X1 [K05858; EC 3.1.4.11]
  PLCB2 (106047056): 1-phosphatidylinositol 4,5-bisphosphate phosphodiesterase beta-2 isoform X1 [K05858; EC 3.1.4.11]
  CREB1 (106030089): cyclic AMP-responsive element-binding protein 1 [K05870]
  KRAS (106038277): GTPase KRas isoform X1 [K07827]
  NRAS (106041320): GTPase NRas [K07828]
  ADCY1 (106046455): adenylate cyclase type 1 [K08041; EC 4.6.1.1]
  ADCY2 (106036531): adenylate cyclase type 2 isoform X1 [K08042; EC 4.6.1.1]
  ADCY3 (106038094): adenylate cyclase type 3 isoform X1 [K08043; EC 4.6.1.1]
  ADCY5 (106029894): adenylate cyclase type 5 isoform X1 [K08045; EC 4.6.1.1]
  ADCY6 (125181599): adenylate cyclase type 6 [K08046; EC 4.6.1.1]
  ADCY7 (106039584): adenylate cyclase type 7 [K08047; EC 4.6.1.1]
  ADCY8 (106046364): adenylate cyclase type 8 isoform X1 [K08048; EC 4.6.1.1]
  ADCY9 (106033354): adenylate cyclase type 9 isoform X2 [K08049; EC 4.6.1.1]
  ASIP (106040897): agouti signaling protein [K08725]
  CREB3L2 (106030991): cyclic AMP-responsive element-binding protein 3 [K09048]
  CREB3 (106036307): cyclic AMP-responsive element-binding protein 3 [K09048]
  CREB3L1 (106043464): cyclic AMP-responsive element-binding protein 3 [K09048]
  CREB3L3 (106044950): cyclic AMP-responsive element-binding protein 3 [K09048]
  MITF (106035462): microphthalmia-associated transcription factor [K09455]
  EDN1 (106044328): endothelin-1 [K16366]
  PRKCB (106046027): protein kinase C beta type isoform X1 [K19662; EC 2.7.11.13]
  136788601: LOW QUALITY PROTEIN: protein kinase C gamma type-like [K19663; EC 2.7.11.13]
  136789396: LOW QUALITY PROTEIN: protein kinase C gamma type-like [K19663; EC 2.7.11.13]
